A KEGG organism pathway
Organism: Chryseobacterium joostei (Prokaryotes > Bacteria > Bacteroidota > Chryseobacterium)
Projected from a reference pathway through KEGG orthologs, so not all of it need apply to this organism.

[Reactions]
  L-Aspartate => 4-Phospho-L-aspartate. ATP + L-Aspartate <=> ADP + 4-Phospho-L-aspartate (R00480, EC 2.7.2.4). Catalysed by aspartate kinase: EG359_08365; bifunctional aspartokinase / homoserine dehydrogenase 1: EG359_10835, EG359_17195.
  Sulfate => Adenylyl sulfate. ATP + Sulfate <=> Diphosphate + Adenylyl sulfate (R00529, EC 2.7.7.4). Catalysed by sulfate adenylyltransferase subunit 1: EG359_03405; sulfate adenylyltransferase subunit 2: cysD (EG359_03400).
  Pyruvate + L-Aspartate 4-semialdehyde => (2S,4S)-4-Hydroxy-2,3,4,5-tetrahydrodipicolinate. L-Aspartate 4-semialdehyde + Pyruvate <=> (2S,4S)-4-Hydroxy-2,3,4,5-tetrahydrodipicolinate + H2O (R10147, EC 4.3.3.7). Catalysed by 4-hydroxy-tetrahydrodipicolinate synthase: EG359_02980, EG359_18990.
  (2S,4S)-4-Hydroxy-2,3,4,5-tetrahydrodipicolinate => 2,3,4,5-Tetrahydrodipicolinate. 2,3,4,5-Tetrahydrodipicolinate + NAD+ + H2O <=> (2S,4S)-4-Hydroxy-2,3,4,5-tetrahydrodipicolinate + NADH + H+ (R04198, EC 1.17.1.8). Catalysed by 4-hydroxy-tetrahydrodipicolinate reductase: dapB (EG359_20375).
  (2S,4S)-4-Hydroxy-2,3,4,5-tetrahydrodipicolinate => 2,3,4,5-Tetrahydrodipicolinate. 2,3,4,5-Tetrahydrodipicolinate + NADP+ + H2O <=> (2S,4S)-4-Hydroxy-2,3,4,5-tetrahydrodipicolinate + NADPH + H+ (R04199, EC 1.17.1.8). Catalysed by 4-hydroxy-tetrahydrodipicolinate reductase: dapB.

[Other genes on the map]
  EG359_16020: aspartate-semialdehyde dehydrogenase [K00133; EC 1.2.1.11]

The pathway described above: Monobactam biosynthesis - Chryseobacterium joostei
KEGG pathway cjt00261
Class: Metabolism > Biosynthesis of other secondary metabolites
